AGORA2 Escherichia coli ERR2221128: Pyrimidine synthesis
Organism: Escherichia coli ERR2221128
23 reactions and 18 genes.

reaction | equation | compartment | EC | gene rule | PMID
CBPS: Carbamoyl-Phosphate Synthase (Glutamine-Hydrolysing) | 2 ATP + L-glutamine + H2O + Bicarbonate → 2 ADP + Carbamoyl phosphate + L-glutamate + 2 H+ + phosphate | cytosol | 6.3.5.5 | ERR2221128.contigs.RAST.CDS.4815 and ERR2221128.contigs.RAST.CDS.4814 | -
ASPCT: aspartate carbamoyltransferase | L-aspartate + Carbamoyl phosphate → N-Carbamoyl-L-aspartate + H+ + phosphate | cytosol | 2.1.3.2 | ERR2221128.contigs.RAST.CDS.4642 or ERR2221128.contigs.RAST.CDS.4641 | -
DHORTS: Dihydroorotase | (S)-dihydroorotate + H2O ⇌ N-Carbamoyl-L-aspartate + H+ | cytosol | 3.5.2.3 | ERR2221128.contigs.RAST.CDS.2088 | -
CTPS2: CTP Synthase (Glutamine) | ATP + L-glutamine + H2O + UTP → ADP + CTP + L-glutamate + 2 H+ + phosphate | cytosol | 6.3.4.2 | ERR2221128.contigs.RAST.CDS.672 | -
DHORD2: dihydoorotic acid dehydrogenase (quinone8) | (S)-dihydroorotate + Ubiquinone-8 → Orotate + Ubiquinol-8 | cytosol | 1.3.5.2 | ERR2221128.contigs.RAST.CDS.3176 | -
OROTPT: Orotidine-5-phosphate pyrophosphate phosphoribosyltransferase | Orotate + 5-Phospho-alpha-D-ribose 1-diphosphate → Orotidine 5-phosphate + Diphosphate | cytosol | 2.4.2.10 | ERR2221128.contigs.RAST.CDS.1523 | -
OMPDC: Orotidine-5-Phosphate Decarboxylase | H+ + Orotidine 5-phosphate → CO2 + UMP | cytosol | 4.1.1.23 | ERR2221128.contigs.RAST.CDS.2367 | -
DHORD5: dihydroorotic acid (menaquinone-8) | (S)-dihydroorotate + Menaquinone 8 → Menaquinol 8 + Orotate | cytosol | 1.3.5.2 | ERR2221128.contigs.RAST.CDS.3176 | -
URIK1: Uridine Kinase (ATP:Uridine) | ATP + Uridine → ADP + H+ + UMP | cytosol | 2.7.1.213, 2.7.1.48 | ERR2221128.contigs.RAST.CDS.2597 | -
URIK10: cytidine kinase (dCTP:Cytidine) | Cytidine + dCTP → CMP + dCDP + H+ | cytosol | 2.7.1.48 | ERR2221128.contigs.RAST.CDS.2597 | -
URIK11: cytidine kinase (dUTP:Cytidine) | Cytidine + dUTP → CMP + dUDP + H+ | cytosol | 2.7.1.48 | ERR2221128.contigs.RAST.CDS.2597 | -
URIK12: cytidine kinase (dATP:Cytidine) | Cytidine + dATP → CMP + dADP + H+ | cytosol | 2.7.1.48 | ERR2221128.contigs.RAST.CDS.2597 | -
URIK13: cytidine kinase (dGTP:Cytidine) | Cytidine + dGTP → CMP + dGDP + H+ | cytosol | 2.7.1.48 | ERR2221128.contigs.RAST.CDS.2597 | -
URIK14: cytidine kinase (dTTP:Cytidine) | Cytidine + dTTP → CMP + dTDP + H+ | cytosol | 2.7.1.48 | ERR2221128.contigs.RAST.CDS.2597 | -
URIK2: uridine kinase (GTP:Uridine) | GTP + Uridine → GDP + H+ + UMP | cytosol | 2.7.1.48 | ERR2221128.contigs.RAST.CDS.2597 | -
URIK3: uridine kinase (ITP:Uridine) | ITP(3-) + Uridine → H+ + IDP(3-) + UMP | cytosol | 2.7.1.48 | ERR2221128.contigs.RAST.CDS.2597 | -
URIK4: uridine kinase (UTP:Uridine) | Uridine + UTP → H+ + UDP + UMP | cytosol | 2.7.1.48 | ERR2221128.contigs.RAST.CDS.2597 | -
URIK5: uridine kinase (dCTP:Uridine) | dCTP + Uridine → dCDP + H+ + UMP | cytosol | 2.7.1.48 | ERR2221128.contigs.RAST.CDS.2597 | -
URIK6: uridine kinase (dUTP:Uridine) | dUTP + Uridine → dUDP + H+ + UMP | cytosol | 2.7.1.48 | ERR2221128.contigs.RAST.CDS.2597 | -
URIK7: uridine kinase (dATP:Uridine) | dATP + Uridine → dADP + H+ + UMP | cytosol | 2.7.1.48 | ERR2221128.contigs.RAST.CDS.2597 | -
URIK8: uridine kinase (dGTP:Uridine) | dGTP + Uridine → dGDP + H+ + UMP | cytosol | 2.7.1.48 | ERR2221128.contigs.RAST.CDS.2597 | -
URIK9: uridine kinase (dTTP:Uridine) | dTTP + Uridine → dTDP + H+ + UMP | cytosol | 2.7.1.48 | ERR2221128.contigs.RAST.CDS.2597 | -
YUMPS: yUMP synthetase | alpha-D-Ribose 5-phosphate + uracil ⇌ H2O + Pseudouridine 5-phosphate | cytosol | 4.2.1.70 | (ERR2221128.contigs.RAST.CDS.820 and ERR2221128.contigs.RAST.CDS.2849) or (ERR2221128.contigs.RAST.CDS.4840 and ERR2221128.contigs.RAST.CDS.2161 and ERR2221128.contigs.RAST.CDS.2713 and ERR2221128.contigs.RAST.CDS.294 and ERR2221128.contigs.RAST.CDS.2111 and ERR2221128.contigs.RAST.CDS.2352) | -